L-serine biosynthesis in Roseinatronobacter bogoriensis subsp. barguzinensis

Class: Amino-acid biosynthesis. Proteins placed by automatic annotation (unreviewed entries).

Sub-pathway: L-serine from 3-phospho-D-glycerate
Step 1 of 3: phosphoglycerate dehydrogenase (EC 1.1.1.95); 2-oxoglutarate reductase (EC 1.1.1.399). Genes: BG454_13975 (A0A2K8KBH4)
  (2R)-3-phosphoglycerate + NAD(+) = 3-phosphooxypyruvate + NADH + H(+) [RHEA:12641]
  (R)-2-hydroxyglutarate + NAD(+) = 2-oxoglutarate + NADH + H(+) [RHEA:49612]
Step 2 of 3: phosphoserine transaminase (EC 2.6.1.52). Genes: BG454_13970 (A0A2K8KKA8)
  O-phospho-L-serine + 2-oxoglutarate = 3-phosphooxypyruvate + L-glutamate [RHEA:14329]
Step 3 of 3: phosphoserine phosphatase (EC 3.1.3.3). Genes: serB (BG454_13965, A0A2K8KBG9)
  O-phospho-D-serine + H2O = D-serine + phosphate [RHEA:24873]
  O-phospho-L-serine + H2O = L-serine + phosphate [RHEA:21208]
